Organism: Mangrovibacterium marinum. Proteins placed by automatic annotation (unreviewed entries).

Sub-pathway: UDP-alpha-D-glucuronate from UDP-alpha-D-glucose
Step 1 of 1: UDP-glucose 6-dehydrogenase (EC 1.1.1.22). Genes: C8N47_1407 (A0A2T5BSB6)
  UDP-alpha-D-glucose + 2 NAD(+) + H2O = UDP-alpha-D-glucuronate + 2 NADH + 3 H(+) [RHEA:23596]

Pathway: UDP-alpha-D-glucuronate biosynthesis (nucleotide-sugar biosynthesis) in Mangrovibacterium marinum.
